# Clostridioides difficile CD4401

Carbohydrate-active enzymes of this genome, by CAZy family (locus or protein name [GenBank protein]).
Taxonomy ID: 1496
Lineage: cellular organisms; Bacteria; Bacillati; Bacillota; Clostridia; Peptostreptococcales; Peptostreptococcaceae; Clostridioides
Glycoside Hydrolases (GH) in 37 proteins; GlycosylTransferases (GT) in 27 proteins; Carbohydrate Esterases (CE) in 12 proteins; Carbohydrate-Binding Modules (CBM) in 4 proteins

GH1
  JMW51_05470 [QQY64435.1]
  JMW51_05390 (AscB) [QQY64420.1]
  JMW51_05330 [QQY64409.1]
  JMW51_05620 [QQY64464.1]
  JMW51_00315 [QQY63562.1]
  JMW51_05615 (AscB) [QQY64463.1]
  JMW51_16335 [QQY63170.1]
GH4
  JMW51_08285 [QQY64966.1]
  JMW51_05760 [QQY64490.1]
  JMW51_16085 [QQY63127.1]
  JMW51_06350 [QQY64603.1]
GH5
  JMW51_02100 [QQY63854.1]
  JMW51_08085 [QQY64929.1]
GH13
  JMW51_05640 [QQY64468.1]
  JMW51_06330 (TreC) [QQY64599.1]
  JMW51_15975 [QQY63105.1]
GH18
  JMW51_13640 [QQY62656.1]
GH23
  JMW51_00865 [QQY63661.1]
  JMW51_15185 [QQY62955.1]
GH31
  JMW51_05705 [QQY64479.1]
GH32
  JMW51_11685 [QQY62290.1]
GH38
  JMW51_07980 (MngB) [QQY64909.1]
  JMW51_05990 [QQY64534.1]
GH43+CBM91
  JMW51_02095 [QQY63853.1]
GH63
  JMW51_06320 [QQY64597.1]
GH65
  JMW51_09870 [QQY61938.1]
GH73
  JMW51_14290 (AcD) [QQY62780.1]
  JMW51_15595 [QQY63030.1]
  JMW51_09875 [QQY61939.1]
GH78
  JMW51_11285 [QQY62214.1]
GH113
  JMW51_15605 [QQY63032.1]
GH170
  JMW51_02760 [QQY63922.1]
  JMW51_05820 [QQY64502.1]
GH190
  JMW51_17595 (SleC) [QQY63409.1]
GHnc
  JMW51_09835 [QQY61932.1]
GT1
  JMW51_05430 [QQY64427.1]
GT2
  JMW51_06895 [QQY64708.1]
  JMW51_00795 [QQY63647.1]
  JMW51_04315 [QQY64218.1]
  JMW51_15615 [QQY63034.1]
  JMW51_06875 [QQY64704.1]
  JMW51_14745 [QQY62871.1]
  JMW51_00790 [QQY63646.1]
  JMW51_06885 [QQY64706.1]
  JMW51_08090 [QQY64930.1]
  JMW51_06890 [QQY64707.1]
GT4
  JMW51_16190 [QQY63145.1]
  JMW51_06905 [QQY64709.1]
GT5
  JMW51_15985 (GlgA) [QQY63107.1]
GT28
  JMW51_07145 [QQY64755.1]
  JMW51_07570 (MurG) [QQY64831.1]
  JMW51_14095 [QQY65198.1]
  JMW51_02395 [QQY63867.1]
GT32
  JMW51_06865 [QQY64702.1]
GT35
  JMW51_15980 [QQY63106.1]
GT44
  JMW51_17115 (TcdB) [QQY63318.1]
  JMW51_17100 (TcdA) [QQY63317.1]
GT51
  JMW51_08895 [QQY65086.1]
  JMW51_16490 [QQY63201.1]
GT119
  JMW51_07565 (SpovE) [QQY64830.1]
  JMW51_15075 (RodA) [QQY62935.1]
GT125
  JMW51_06870 [QQY64703.1]
CE4
  JMW51_13655 (PdaA) [QQY62659.1]
  JMW51_07830 [QQY64880.1]
  JMW51_04755 [QQY64304.1]
  JMW51_07150 [QQY64756.1]
  JMW51_12990 [QQY62532.1]
  JMW51_13165 [QQY62566.1]
  JMW51_07175 [QQY64761.1]
  JMW51_13585 [QQY62647.1]
  JMW51_14220 [QQY62766.1]
  JMW51_04710 [QQY64295.1]
CE9
  JMW51_15720 (NagA) [QQY63055.1]
  JMW51_03725 (NagA) [QQY64109.1]
CBM34+GH13
  JMW51_09850 [QQY61935.1]
CBM48+GH13
  JMW51_08195 [QQY64948.1]
CBM50
  JMW51_03175 [QQY64005.1]